A KEGG organism pathway
Organism: Riemerella anatipestifer ATCC 11845 = DSM 15868 (Prokaryotes > Bacteria > Bacteroidota > Riemerella)
Projected from a reference pathway through KEGG orthologs, so not all of it need apply to this organism.

[Reaction sequence 1]
1. Acetyl-[acyl-carrier protein] + Malonyl-[acyl-carrier protein] => Acetoacetyl-[acp]. Acetyl-[acyl-carrier protein] + Malonyl-[acyl-carrier protein] <=> Acetoacetyl-[acp] + CO2 + Acyl-carrier protein (R04355, EC 2.3.1.179). Catalysed by 3-oxoacyl-[acyl-carrier-protein] synthase II: RA0C_1242.
2. Acetoacetyl-[acp] <=> (3R)-3-Hydroxybutanoyl-[acyl-carrier protein]. (3R)-3-Hydroxybutanoyl-[acyl-carrier protein] + NADP+ <=> Acetoacetyl-[acp] + NADPH + H+ (R04533, EC 1.1.1.100). Catalysed by 3-oxoacyl-[acyl-carrier protein] reductase: RA0C_1432.
3. (3R)-3-Hydroxybutanoyl-[acyl-carrier protein] <=> But-2-enoyl-[acyl-carrier protein]. (3R)-3-Hydroxybutanoyl-[acyl-carrier protein] <=> But-2-enoyl-[acyl-carrier protein] + H2O (R04428, EC 4.2.1.59). Catalysed by UDP-3-O-[3-hydroxymyristoyl] N-acetylglucosamine deacetylase / 3-hydroxyacyl-[acyl-carrier-protein] dehydratase: RA0C_0848.
4. But-2-enoyl-[acyl-carrier protein] <=> Butyryl-[acp]. Butyryl-[acp] + NAD+ <=> But-2-enoyl-[acyl-carrier protein] + NADH + H+ (R04429, EC 1.3.1.9). Catalysed by enoyl-[acyl-carrier protein] reductase I: RA0C_0263; enoyl-[acyl-carrier protein] reductase II: RA0C_1035. Alternatively: Butyryl-[acp] + NADP+ <=> But-2-enoyl-[acyl-carrier protein] + NADPH + H+ (R04430, EC 1.3.1.10). Catalysed by enoyl-[acyl-carrier protein] reductase I: RA0C_0263.
5. Butyryl-[acp] + Malonyl-[acyl-carrier protein] => 3-Oxohexanoyl-[acp]. Butyryl-[acp] + Malonyl-[acyl-carrier protein] <=> 3-Oxohexanoyl-[acp] + CO2 + Acyl-carrier protein (R04952, EC 2.3.1.179). Catalysed by 3-oxoacyl-[acyl-carrier-protein] synthase II: RA0C_1242.
6. 3-Oxohexanoyl-[acp] <=> (3R)-3-Hydroxyhexanoyl-[acyl-carrier protein]. (3R)-3-Hydroxyhexanoyl-[acyl-carrier protein] + NADP+ <=> 3-Oxohexanoyl-[acp] + NADPH + H+ (R04953, EC 1.1.1.100). Catalysed by 3-oxoacyl-[acyl-carrier protein] reductase: RA0C_1432.
7. (3R)-3-Hydroxyhexanoyl-[acyl-carrier protein] <=> trans-Hex-2-enoyl-[acp]. (3R)-3-Hydroxyhexanoyl-[acyl-carrier protein] <=> trans-Hex-2-enoyl-[acp] + H2O (R04954, EC 4.2.1.59). Catalysed by UDP-3-O-[3-hydroxymyristoyl] N-acetylglucosamine deacetylase / 3-hydroxyacyl-[acyl-carrier-protein] dehydratase: RA0C_0848.
8. trans-Hex-2-enoyl-[acp] <=> Hexanoyl-[acp]. Hexanoyl-[acp] + NAD+ <=> trans-Hex-2-enoyl-[acp] + NADH + H+ (R04955, EC 1.3.1.9). Catalysed by enoyl-[acyl-carrier protein] reductase I: RA0C_0263; enoyl-[acyl-carrier protein] reductase II: RA0C_1035. Alternatively: Hexanoyl-[acp] + NADP+ <=> trans-Hex-2-enoyl-[acp] + NADPH + H+ (R04956, EC 1.3.1.10). Catalysed by enoyl-[acyl-carrier protein] reductase I: RA0C_0263.
9. Hexanoyl-[acp] + Malonyl-[acyl-carrier protein] => 3-Oxooctanoyl-[acp]. Hexanoyl-[acp] + Malonyl-[acyl-carrier protein] <=> 3-Oxooctanoyl-[acp] + CO2 + Acyl-carrier protein (R04957, EC 2.3.1.179). Catalysed by 3-oxoacyl-[acyl-carrier-protein] synthase II: RA0C_1242.
10. 3-Oxooctanoyl-[acp] <=> (3R)-3-Hydroxyoctanoyl-[acyl-carrier protein]. (3R)-3-Hydroxyoctanoyl-[acyl-carrier protein] + NADP+ <=> 3-Oxooctanoyl-[acp] + NADPH + H+ (R04536, EC 1.1.1.100). Catalysed by 3-oxoacyl-[acyl-carrier protein] reductase: RA0C_1432.
11. (3R)-3-Hydroxyoctanoyl-[acyl-carrier protein] <=> trans-Oct-2-enoyl-[acp]. (3R)-3-Hydroxyoctanoyl-[acyl-carrier protein] <=> trans-Oct-2-enoyl-[acp] + H2O (R04537, EC 4.2.1.59). Catalysed by UDP-3-O-[3-hydroxymyristoyl] N-acetylglucosamine deacetylase / 3-hydroxyacyl-[acyl-carrier-protein] dehydratase: RA0C_0848.
12. trans-Oct-2-enoyl-[acp] <=> Octanoyl-[acp]. Octanoyl-[acp] + NAD+ <=> trans-Oct-2-enoyl-[acp] + NADH + H+ (R04958, EC 1.3.1.9). Catalysed by enoyl-[acyl-carrier protein] reductase I: RA0C_0263; enoyl-[acyl-carrier protein] reductase II: RA0C_1035. Alternatively: Octanoyl-[acp] + NADP+ <=> trans-Oct-2-enoyl-[acp] + NADPH + H+ (R04959, EC 1.3.1.10). Catalysed by enoyl-[acyl-carrier protein] reductase I: RA0C_0263.
13. Octanoyl-[acp] + Malonyl-[acyl-carrier protein] => 3-Oxodecanoyl-[acp]. Octanoyl-[acp] + Malonyl-[acyl-carrier protein] <=> 3-Oxodecanoyl-[acp] + CO2 + Acyl-carrier protein (R04960, EC 2.3.1.179). Catalysed by 3-oxoacyl-[acyl-carrier-protein] synthase II: RA0C_1242.
14. 3-Oxodecanoyl-[acp] <=> (3R)-3-Hydroxydecanoyl-[acyl-carrier protein]. (3R)-3-Hydroxydecanoyl-[acyl-carrier protein] + NADP+ <=> 3-Oxodecanoyl-[acp] + NADPH (R04534, EC 1.1.1.100). Catalysed by 3-oxoacyl-[acyl-carrier protein] reductase: RA0C_1432.
15. (3R)-3-Hydroxydecanoyl-[acyl-carrier protein] <=> trans-Dec-2-enoyl-[acp]. (3R)-3-Hydroxydecanoyl-[acyl-carrier protein] <=> trans-Dec-2-enoyl-[acp] + H2O (R04535, EC 4.2.1.59). Catalysed by UDP-3-O-[3-hydroxymyristoyl] N-acetylglucosamine deacetylase / 3-hydroxyacyl-[acyl-carrier-protein] dehydratase: RA0C_0848.
16. trans-Dec-2-enoyl-[acp] <=> Decanoyl-[acp]. Decanoyl-[acp] + NAD+ <=> trans-Dec-2-enoyl-[acp] + NADH + H+ (R04961, EC 1.3.1.9). Catalysed by enoyl-[acyl-carrier protein] reductase I: RA0C_0263; enoyl-[acyl-carrier protein] reductase II: RA0C_1035. Alternatively: Decanoyl-[acp] + NADP+ <=> trans-Dec-2-enoyl-[acp] + NADPH + H+ (R04962, EC 1.3.1.10). Catalysed by enoyl-[acyl-carrier protein] reductase I: RA0C_0263.
17. Decanoyl-[acp] + Malonyl-[acyl-carrier protein] => 3-Oxododecanoyl-[acp]. Decanoyl-[acp] + Malonyl-[acyl-carrier protein] <=> 3-Oxododecanoyl-[acp] + CO2 + Acyl-carrier protein (R04963, EC 2.3.1.179). Catalysed by 3-oxoacyl-[acyl-carrier-protein] synthase II: RA0C_1242.
18. 3-Oxododecanoyl-[acp] <=> (3R)-3-Hydroxydodecanoyl-[acyl-carrier protein]. (3R)-3-Hydroxydodecanoyl-[acyl-carrier protein] + NADP+ <=> 3-Oxododecanoyl-[acp] + NADPH + H+ (R04964, EC 1.1.1.100). Catalysed by 3-oxoacyl-[acyl-carrier protein] reductase: RA0C_1432.
19. (3R)-3-Hydroxydodecanoyl-[acyl-carrier protein] <=> trans-Dodec-2-enoyl-[acp]. (3R)-3-Hydroxydodecanoyl-[acyl-carrier protein] <=> trans-Dodec-2-enoyl-[acp] + H2O (R04965, EC 4.2.1.59). Catalysed by UDP-3-O-[3-hydroxymyristoyl] N-acetylglucosamine deacetylase / 3-hydroxyacyl-[acyl-carrier-protein] dehydratase: RA0C_0848.
20. trans-Dodec-2-enoyl-[acp] <=> Dodecanoyl-[acyl-carrier protein]. Dodecanoyl-[acyl-carrier protein] + NAD+ <=> trans-Dodec-2-enoyl-[acp] + NADH + H+ (R04724, EC 1.3.1.9). Catalysed by enoyl-[acyl-carrier protein] reductase I: RA0C_0263; enoyl-[acyl-carrier protein] reductase II: RA0C_1035. Alternatively: Dodecanoyl-[acyl-carrier protein] + NADP+ <=> trans-Dodec-2-enoyl-[acp] + NADPH + H+ (R04725, EC 1.3.1.10). Catalysed by enoyl-[acyl-carrier protein] reductase I: RA0C_0263.
21. Dodecanoyl-[acyl-carrier protein] + Malonyl-[acyl-carrier protein] => 3-Oxotetradecanoyl-[acp]. Dodecanoyl-[acyl-carrier protein] + Malonyl-[acyl-carrier protein] <=> 3-Oxotetradecanoyl-[acp] + CO2 + Acyl-carrier protein (R04726, EC 2.3.1.179). Catalysed by 3-oxoacyl-[acyl-carrier-protein] synthase II: RA0C_1242.
22. 3-Oxotetradecanoyl-[acp] <=> (3R)-3-Hydroxytetradecanoyl-[acyl-carrier protein]. (3R)-3-Hydroxytetradecanoyl-[acyl-carrier protein] + NADP+ <=> 3-Oxotetradecanoyl-[acp] + NADPH + H+ (R04566, EC 1.1.1.100). Catalysed by 3-oxoacyl-[acyl-carrier protein] reductase: RA0C_1432.
23. (3R)-3-Hydroxytetradecanoyl-[acyl-carrier protein] <=> trans-Tetradec-2-enoyl-[acp]. (3R)-3-Hydroxytetradecanoyl-[acyl-carrier protein] <=> trans-Tetradec-2-enoyl-[acp] + H2O (R04568, EC 4.2.1.59). Catalysed by UDP-3-O-[3-hydroxymyristoyl] N-acetylglucosamine deacetylase / 3-hydroxyacyl-[acyl-carrier-protein] dehydratase: RA0C_0848.
24. trans-Tetradec-2-enoyl-[acp] <=> Tetradecanoyl-[acp]. Tetradecanoyl-[acp] + NAD+ <=> trans-Tetradec-2-enoyl-[acp] + NADH + H+ (R04966, EC 1.3.1.9). Catalysed by enoyl-[acyl-carrier protein] reductase I: RA0C_0263; enoyl-[acyl-carrier protein] reductase II: RA0C_1035. Alternatively: Tetradecanoyl-[acp] + NADP+ <=> trans-Tetradec-2-enoyl-[acp] + NADPH + H+ (R04967, EC 1.3.1.10). Catalysed by enoyl-[acyl-carrier protein] reductase I: RA0C_0263.
25. Tetradecanoyl-[acp] + Malonyl-[acyl-carrier protein] => 3-Oxohexadecanoyl-[acp]. Tetradecanoyl-[acp] + Malonyl-[acyl-carrier protein] <=> 3-Oxohexadecanoyl-[acp] + CO2 + Acyl-carrier protein (R04968, EC 2.3.1.179). Catalysed by 3-oxoacyl-[acyl-carrier-protein] synthase II: RA0C_1242.
26. 3-Oxohexadecanoyl-[acp] <=> (3R)-3-Hydroxypalmitoyl-[acyl-carrier protein]. (3R)-3-Hydroxypalmitoyl-[acyl-carrier protein] + NADP+ <=> 3-Oxohexadecanoyl-[acp] + NADPH + H+ (R04543, EC 1.1.1.100). Catalysed by 3-oxoacyl-[acyl-carrier protein] reductase: RA0C_1432.
27. (3R)-3-Hydroxypalmitoyl-[acyl-carrier protein] <=> trans-Hexadec-2-enoyl-[acp]. (3R)-3-Hydroxypalmitoyl-[acyl-carrier protein] <=> trans-Hexadec-2-enoyl-[acp] + H2O (R04544, EC 4.2.1.59). Catalysed by UDP-3-O-[3-hydroxymyristoyl] N-acetylglucosamine deacetylase / 3-hydroxyacyl-[acyl-carrier-protein] dehydratase: RA0C_0848.
28. trans-Hexadec-2-enoyl-[acp] <=> Hexadecanoyl-[acp]. Hexadecanoyl-[acp] + NAD+ <=> trans-Hexadec-2-enoyl-[acp] + NADH + H+ (R04969, EC 1.3.1.9). Catalysed by enoyl-[acyl-carrier protein] reductase I: RA0C_0263; enoyl-[acyl-carrier protein] reductase II: RA0C_1035. Alternatively: Hexadecanoyl-[acp] + NADP+ <=> trans-Hexadec-2-enoyl-[acp] + NADPH + H+ (R04970, EC 1.3.1.10). Catalysed by enoyl-[acyl-carrier protein] reductase I: RA0C_0263.

[Reaction sequence 2 (genes listed for only part of it)]
1. Acetyl-CoA <=> Malonyl-CoA. ATP + Acetyl-CoA + HCO3- <=> ADP + Orthophosphate + Malonyl-CoA (R00742, EC 6.4.1.2). Catalysed by acetyl-CoA carboxylase, biotin carboxylase subunit: RA0C_1260; acetyl-CoA carboxylase carboxyl transferase subunit alpha: RA0C_1090; acetyl-CoA carboxylase carboxyl transferase subunit beta: RA0C_1176; acetyl-CoA carboxylase biotin carboxyl carrier protein: RA0C_1261.
2. Malonyl-CoA => Malonyl-[acyl-carrier protein]. Malonyl-CoA + Acyl-carrier protein <=> CoA + Malonyl-[acyl-carrier protein] (R01626, EC 2.3.1.39). Catalysed by [acyl-carrier-protein] S-malonyltransferase: RA0C_1584.
3. From the substrate of step 1: Acetyl-CoA => Acetyl-[acyl-carrier protein]. Reaction R01624. No gene is listed for this step.
4. Acetyl-[acyl-carrier protein] + Malonyl-[acyl-carrier protein] => Acetoacetyl-[acp]. Reaction R04355 (RA0C_1242), as in step 1 of reaction sequence 1.
- Alternative to steps 3-4: Acetyl-CoA + Malonyl-[acyl-carrier protein] => Acetoacetyl-[acp]. Acetyl-CoA + Malonyl-[acyl-carrier protein] <=> Acetoacetyl-[acp] + CoA + CO2 (R10707, EC 2.3.1.180). Catalysed by 3-oxoacyl-[acyl-carrier-protein] synthase III: RA0C_0257, RA0C_0397, RA0C_0981.

[Further reactions]
- Hexadecanoic acid => Palmitoyl-CoA. ATP + Hexadecanoic acid + CoA <=> AMP + Palmitoyl-CoA + Diphosphate (R01280, EC 6.2.1.3). Catalysed by long-chain-fatty-acid---CoA ligase: RA0C_0615, RA0C_0879.
- Acyl-[acyl-carrier protein] + Malonyl-[acyl-carrier protein] => 3-Oxoacyl-[acyl-carrier protein]. Acyl-[acyl-carrier protein] + Malonyl-[acyl-carrier protein] <=> 3-Oxoacyl-[acyl-carrier protein] + CO2 + Acyl-carrier protein (R02768, EC 2.3.1.179). Catalysed by 3-oxoacyl-[acyl-carrier-protein] synthase II: RA0C_1242.
- 3-Oxoacyl-[acyl-carrier protein] <=> (3R)-3-Hydroxyacyl-[acyl-carrier protein]. (3R)-3-Hydroxyacyl-[acyl-carrier protein] + NADP+ <=> 3-Oxoacyl-[acyl-carrier protein] + NADPH + H+ (R02767, EC 1.1.1.100). Catalysed by 3-oxoacyl-[acyl-carrier protein] reductase: RA0C_1432.
- (3R)-3-Hydroxyacyl-[acyl-carrier protein] <=> trans-2,3-Dehydroacyl-[acyl-carrier protein]. (3R)-3-Hydroxyacyl-[acyl-carrier protein] <=> trans-2,3-Dehydroacyl-[acyl-carrier protein] + H2O (R10208, EC 4.2.1.59). Catalysed by UDP-3-O-[3-hydroxymyristoyl] N-acetylglucosamine deacetylase / 3-hydroxyacyl-[acyl-carrier-protein] dehydratase: RA0C_0848.
- trans-2,3-Dehydroacyl-[acyl-carrier protein] <=> Acyl-[acyl-carrier protein]. Acyl-[acyl-carrier protein] + NAD+ <=> trans-2,3-Dehydroacyl-[acyl-carrier protein] + NADH + H+ (R01403, EC 1.3.1.9). Catalysed by enoyl-[acyl-carrier protein] reductase I: RA0C_0263; enoyl-[acyl-carrier protein] reductase II: RA0C_1035.
- trans-2,3-Dehydroacyl-[acyl-carrier protein] <=> Acyl-[acyl-carrier protein]. Acyl-[acyl-carrier protein] + NADP+ <=> trans-2,3-Dehydroacyl-[acyl-carrier protein] + NADPH + H+ (R01404, EC 1.3.1.10). Catalysed by enoyl-[acyl-carrier protein] reductase I: RA0C_0263.
- Hexadecanoyl-[acp] + Malonyl-[acyl-carrier protein] => 3-Oxostearoyl-[acp]. Hexadecanoyl-[acp] + Malonyl-[acyl-carrier protein] <=> 3-Oxostearoyl-[acp] + Acyl-carrier protein + CO2 (R07762, EC 2.3.1.179). Catalysed by 3-oxoacyl-[acyl-carrier-protein] synthase II: RA0C_1242.
- 3-Oxostearoyl-[acp] <=> (3R)-3-Hydroxyoctadecanoyl-[acyl-carrier protein]. 3-Oxostearoyl-[acp] + NADPH + H+ <=> (3R)-3-Hydroxyoctadecanoyl-[acyl-carrier protein] + NADP+ (R07763, EC 1.1.1.100). Catalysed by 3-oxoacyl-[acyl-carrier protein] reductase: RA0C_1432.
- (2E)-Octadecenoyl-[acp] <=> Octadecanoyl-[acyl-carrier protein]. (2E)-Octadecenoyl-[acp] + NADH + H+ <=> Octadecanoyl-[acyl-carrier protein] + NAD+ (R07765, EC 1.3.1.9). Catalysed by enoyl-[acyl-carrier protein] reductase I: RA0C_0263; enoyl-[acyl-carrier protein] reductase II: RA0C_1035.
- Long-chain fatty acid => Long-chain acyl-CoA. ATP + Long-chain fatty acid + CoA <=> AMP + Diphosphate + Long-chain acyl-CoA (R00390, EC 6.2.1.3). Catalysed by long-chain-fatty-acid---CoA ligase: RA0C_0615, RA0C_0879.

[Other genes on the map]
- RA0C_0978: acyl carrier protein [K02078]
- RA0C_1243: acyl carrier protein [K02078]

This pathway is Fatty acid biosynthesis - Riemerella anatipestifer ATCC 11845 = DSM 15868.
KEGG pathway rai00061
Class: Metabolism > Lipid metabolism

[Modules complete in this genome]
- beta-Oxidation, acyl-CoA synthesis (M00086)
- Fatty acid biosynthesis, initiation (M00082)
- Fatty acid biosynthesis, elongation (M00083)
